# Integrated stress response (ISR) signaling pathway - Micrococcus lylae
KEGG pathway mly04156
Organism: Micrococcus lylae (Prokaryotes > Bacteria > Actinomycetota > Micrococcus)
Projected from a reference pathway through KEGG orthologs, so not all of it need apply to this organism.
Only part of this genome's gene assignments is listed here.
Class: Cellular Processes > Cell growth and death

Genes:
  dnaK (CJ228_007020): molecular chaperone DnaK [K04043]
  groL (CJ228_005890): chaperonin GroEL [K04077; EC 5.6.1.7]
  groL (CJ228_011730): chaperonin GroEL [K04077; EC 5.6.1.7]
